1,4-dihydroxy-2-naphthoate biosynthesis in Pseudohaemophilus paraphrohaemolyticus

Class: Quinol/quinone metabolism. Proteins placed by automatic annotation (unreviewed entries).

Sub-pathway: 1,4-dihydroxy-2-naphthoate from chorismate
Step 1 of 7: isochorismate synthase (EC 5.4.4.2). Genes: menF (DPV92_02920, A0A369ZR31)
  chorismate = isochorismate [RHEA:18985]
Step 2 of 7: 2-succinyl-5-enolpyruvyl-6-hydroxy-3-cyclohexene-1-carboxylic-acid synthase (EC 2.2.1.9). Genes: menD (DPV92_06060, A0A369ZSK7)
  isochorismate + 2-oxoglutarate + H(+) = 5-enolpyruvoyl-6-hydroxy-2-succinyl-cyclohex-3-ene-1-carboxylate + CO2 [RHEA:25593]
Step 3 of 7: 2-succinyl-6-hydroxy-2,4-cyclohexadiene-1-carboxylate synthase (EC 4.2.99.20). Genes: menH (DPV92_06065, A0A369ZUN5)
  5-enolpyruvoyl-6-hydroxy-2-succinyl-cyclohex-3-ene-1-carboxylate = (1R,6R)-6-hydroxy-2-succinyl-cyclohexa-2,4-diene-1-carboxylate + pyruvate [RHEA:25597]
Step 6 of 7: 1,4-dihydroxy-2-naphthoyl-CoA synthase (EC 4.1.3.36). Genes: menB (DPV92_09170, A0A369ZR38)
  2-succinylbenzoyl-CoA + H(+) = 1,4-dihydroxy-2-naphthoyl-CoA + H2O [RHEA:26562]
